Organism: Streptomyces coelicoflavus. Proteins placed by automatic annotation (unreviewed entries).

Other members. Genes: G3I46_25465 (A0A6N9UU90)

Pathway: glycosylphosphatidylinositol-anchor biosynthesis (glycolipid biosynthesis) in Streptomyces coelicoflavus.
